Organism: Barnesiella viscericola DSM 18177. Proteins placed by automatic annotation (unreviewed entries).

Sub-pathway: L-valine from pyruvate
Step 1 of 4: acetolactate synthase (EC 2.2.1.6). Genes: BARVI_03490 (W0EMF0), BARVI_03495 (W0ESD0)
  2 pyruvate + H(+) = (2S)-2-acetolactate + CO2 [RHEA:25249]
Step 3 of 4: dihydroxy-acid dehydratase (EC 4.2.1.9). Genes: ilvD (BARVI_03485, W0ES53)
  (2R)-2,3-dihydroxy-3-methylbutanoate = 3-methyl-2-oxobutanoate + H2O [RHEA:24809]
  (2R,3R)-2,3-dihydroxy-3-methylpentanoate = (S)-3-methyl-2-oxopentanoate + H2O [RHEA:27694]
Step 4 of 4: branched-chain-amino-acid transaminase (EC 2.6.1.42). Genes: BARVI_08775 (W0EPY9)
  L-isoleucine + 2-oxoglutarate = (S)-3-methyl-2-oxopentanoate + L-glutamate [RHEA:24801]
  L-valine + 2-oxoglutarate = 3-methyl-2-oxobutanoate + L-glutamate [RHEA:24813]
  L-leucine + 2-oxoglutarate = 4-methyl-2-oxopentanoate + L-glutamate [RHEA:18321]

Not placed at a step:
Other members. Genes: BARVI_03505 (W0ER45)

Pathway: L-valine biosynthesis (amino-acid biosynthesis) in Barnesiella viscericola DSM 18177.
